Pathway: Lysine biosynthesis - Borrelia turcica
KEGG pathway btur00300
Organism: Borrelia turcica (Prokaryotes > Bacteria > Spirochaetota > Borrelia)
Genes are placed on KEGG's reference pathway by orthology. The organism may not use every step.
Class: Metabolism > Amino acid metabolism

Reactions
- N-Succinyl-LL-2,6-diaminoheptanedioate => LL-2,6-Diaminoheptanedioate. N-Succinyl-LL-2,6-diaminoheptanedioate + H2O <=> Succinate + LL-2,6-Diaminoheptanedioate (R02734, EC 3.5.1.18). Catalysed by succinyl-diaminopimelate desuccinylase: DB313_02985.
- meso-2,6-Diaminoheptanedioate => UDP-N-acetylmuramoyl-L-alanyl-gamma-D-glutamyl-meso-2,6-diaminopimelate. ATP + UDP-N-acetylmuramoyl-L-alanyl-D-glutamate + meso-2,6-Diaminoheptanedioate <=> ADP + Orthophosphate + UDP-N-acetylmuramoyl-L-alanyl-gamma-D-glutamyl-meso-2,6-diaminopimelate (R02788, EC 6.3.2.13). Catalysed by UDP-N-acetylmuramoyl-L-alanyl-D-glutamate--2,6-diaminopimelate ligase: DB313_01005.
- UDP-N-acetylmuramoyl-L-alanyl-gamma-D-glutamyl-meso-2,6-diaminopimelate => UDP-N-acetylmuramoyl-L-alanyl-D-glutamyl-6-carboxy-L-lysyl-D-alanyl-D-alanine. ATP + UDP-N-acetylmuramoyl-L-alanyl-gamma-D-glutamyl-meso-2,6-diaminopimelate + D-Alanyl-D-alanine <=> ADP + Orthophosphate + UDP-N-acetylmuramoyl-L-alanyl-D-glutamyl-6-carboxy-L-lysyl-D-alanyl-D-alanine (R04617, EC 6.3.2.10). Catalysed by UDP-N-acetylmuramoyl-tripeptide--D-alanyl-D-alanine ligase: DB313_01565.
